Organism: Takifugu bimaculatus. Proteins placed by automatic annotation (unreviewed entries).

Member: gamma-glutamyltransferase (EC 2.3.2.2); glutathione gamma-glutamate hydrolase (EC 3.4.19.13). Genes: fugu_018956 (A0A4Z2BHV5)
  an N-terminal (5-L-glutamyl)-[peptide] + an alpha-amino acid = 5-L-glutamyl amino acid + an N-terminal L-alpha-aminoacyl-[peptide] [RHEA:23904]
  glutathione + H2O = L-cysteinylglycine + L-glutamate [RHEA:28807]
  an S-substituted glutathione + H2O = an S-substituted L-cysteinylglycine + L-glutamate [RHEA:59468]
Member: glutathione gamma-glutamate hydrolase (EC 3.4.19.13); gamma-glutamyltransferase (EC 2.3.2.2). Genes: fugu_007227 (A0A4Z2B4C0)
  glutathione + H2O = L-cysteinylglycine + L-glutamate [RHEA:28807]
  an N-terminal (5-L-glutamyl)-[peptide] + an alpha-amino acid = 5-L-glutamyl amino acid + an N-terminal L-alpha-aminoacyl-[peptide] [RHEA:23904]
  an S-substituted glutathione + H2O = an S-substituted L-cysteinylglycine + L-glutamate [RHEA:59468]
Member: glutathione gamma-glutamate hydrolase (EC 3.4.19.13); gamma-glutamyltransferase (EC 2.3.2.2). Genes: fugu_004196 (A0A4Z2BCV7)
  glutathione + H2O = L-cysteinylglycine + L-glutamate [RHEA:28807]
  an S-substituted glutathione + H2O = an S-substituted L-cysteinylglycine + L-glutamate [RHEA:59468]
  an N-terminal (5-L-glutamyl)-[peptide] + an alpha-amino acid = 5-L-glutamyl amino acid + an N-terminal L-alpha-aminoacyl-[peptide] [RHEA:23904]
Member: glutathione gamma-glutamate hydrolase (EC 3.4.19.13); gamma-glutamyltransferase (EC 2.3.2.2). Genes: fugu_004194 (A0A4Z2BFM4)
  an S-substituted glutathione + H2O = an S-substituted L-cysteinylglycine + L-glutamate [RHEA:59468]
  glutathione + H2O = L-cysteinylglycine + L-glutamate [RHEA:28807]
  an N-terminal (5-L-glutamyl)-[peptide] + an alpha-amino acid = 5-L-glutamyl amino acid + an N-terminal L-alpha-aminoacyl-[peptide] [RHEA:23904]

Pathway: glutathione metabolism (sulfur metabolism) in Takifugu bimaculatus.
